Phospholipid metabolism in Paenibacillus pasadenensis

Class: Lipid metabolism. Proteins placed by automatic annotation (unreviewed entries).

Member: acyl phosphate:glycerol-3-phosphate acyltransferase (EC 2.3.1.275). Genes: plsY (B8V81_4064, A0A2N5N5P7)
  an acyl phosphate + sn-glycerol 3-phosphate = a 1-acyl-sn-glycero-3-phosphate + phosphate [RHEA:34075]
Member: phosphate acyltransferase (EC 2.3.1.274). Genes: plsX (B8V81_4667, A0A2N5N799)
  a fatty acyl-[ACP] + phosphate = an acyl phosphate + holo-[ACP] [RHEA:42292]
